# O-Antigen nucleotide sugar biosynthesis - Neisseria sp. KEM232
KEGG pathway nek00541
Organism: Neisseria sp. KEM232 (Prokaryotes > Bacteria > Betaproteobacteria > Neisseria)
Genes are placed on KEGG's reference pathway by orthology. The organism may not use every step.
Class: Metabolism > Glycan biosynthesis and metabolism

dTDP-L-Rha biosynthesis, Glc-1P => dTDP-L-Rha (module M00793, complete in this genome)
1. D-Glucose 1-phosphate => dTDP-glucose. dTTP + D-Glucose 1-phosphate <=> Diphosphate + dTDP-glucose (R02328, EC 2.7.7.24). Catalysed by glucose-1-phosphate thymidylyltransferase: rfbA (CGZ77_11580).
2. dTDP-glucose => dTDP-4-oxo-6-deoxy-D-glucose. dTDP-glucose <=> dTDP-4-oxo-6-deoxy-D-glucose + H2O (R06513, EC 4.2.1.46). Catalysed by dTDP-glucose 4,6-dehydratase: rfbB (CGZ77_08845).
3. dTDP-4-oxo-6-deoxy-D-glucose <=> dTDP-4-dehydro-beta-L-rhamnose (R06514, EC 5.1.3.13). Catalysed by dTDP-4-dehydrorhamnose 3,5-epimerase: rfbC (CGZ77_00055).
4. dTDP-4-dehydro-beta-L-rhamnose => dTDP-L-rhamnose. dTDP-L-rhamnose + NADP+ <=> dTDP-4-dehydro-beta-L-rhamnose + NADPH + H+ (R02777, EC 1.1.1.133). Catalysed by dTDP-4-dehydrorhamnose reductase: rfbD (CGZ77_11595), rfbD (CGZ77_07320).

UDP-ManNAc3NAcA biosynthesis, UDP-GlcNAc => UDP-ManNAc3NAcA (module M01035, partly present)
1. UDP-N-acetyl-alpha-D-glucosamine => UDP-N-acetyl-2-amino-2-deoxy-D-glucuronate. UDP-N-acetyl-alpha-D-glucosamine + 2 NAD+ + H2O <=> UDP-N-acetyl-2-amino-2-deoxy-D-glucuronate + 2 NADH + 2 H+ (R00421, EC 1.1.1.136). Catalysed by UDP-N-acetyl-D-glucosamine dehydrogenase: CGZ77_00965.
2. UDP-N-acetyl-2-amino-2-deoxy-D-glucuronate => UDP-2-acetamido-2-deoxy-alpha-D-ribo-hex-3-uluronate. UDP-N-acetyl-2-amino-2-deoxy-D-glucuronate + NAD+ <=> UDP-2-acetamido-2-deoxy-alpha-D-ribo-hex-3-uluronate + NADH + H+ (R10140, EC 1.1.1.335). Catalysed by UDP-N-acetyl-2-amino-2-deoxyglucuronate dehydrogenase: CGZ77_00960.
3. UDP-2-acetamido-2-deoxy-alpha-D-ribo-hex-3-uluronate => UDP-2-acetamido-3-amino-2,3-dideoxy-alpha-D-glucuronate. UDP-2-acetamido-2-deoxy-alpha-D-ribo-hex-3-uluronate + L-Glutamate <=> UDP-2-acetamido-3-amino-2,3-dideoxy-alpha-D-glucuronate + 2-Oxoglutarate (R10141, EC 2.6.1.98). Catalysed by UDP-2-acetamido-2-deoxy-ribo-hexuluronate aminotransferase: CGZ77_08740.
4. UDP-2-acetamido-3-amino-2,3-dideoxy-alpha-D-glucuronate => UDP-2,3-diacetamido-2,3-dideoxy-alpha-D-glucuronate. Acetyl-CoA + UDP-2-acetamido-3-amino-2,3-dideoxy-alpha-D-glucuronate <=> CoA + UDP-2,3-diacetamido-2,3-dideoxy-alpha-D-glucuronate (R10100, EC 2.3.1.201). Catalysed by UDP-2-acetamido-3-amino-2,3-dideoxy-glucuronate N-acetyltransferase: CGZ77_08735.
5. UDP-2,3-diacetamido-2,3-dideoxy-alpha-D-glucuronate => UDP-2,3-diacetamido-2,3-dideoxy-alpha-D-mannuronate. Reaction R09600. No gene is listed for this step.

Further reactions
* UDP-N-acetyl-alpha-D-glucosamine => UDP-2-acetamido-4-dehydro-2,6-dideoxyglucose. UDP-N-acetyl-alpha-D-glucosamine <=> UDP-2-acetamido-4-dehydro-2,6-dideoxyglucose + H2O (R10266, EC 4.2.1.135). Catalysed by UDP-N-acetylglucosamine 4,6-dehydratase: CGZ77_04710.
* CDP-4-dehydro-6-deoxy-D-glucose => CDP-4-dehydro-3,6-dideoxy-D-glucose. CDP-4-dehydro-3,6-dideoxy-D-glucose + NAD+ + H2O <=> CDP-4-dehydro-6-deoxy-D-glucose + NADH + H+ (R03391, EC 1.17.1.1). Catalysed by CDP-4-dehydro-6-deoxyglucose reductase, E3: CGZ77_07260.
* CDP-4-dehydro-6-deoxy-D-glucose => CDP-4-dehydro-3,6-dideoxy-D-glucose. CDP-4-dehydro-3,6-dideoxy-D-glucose + NADP+ + H2O <=> CDP-4-dehydro-6-deoxy-D-glucose + NADPH + H+ (R03392, EC 1.17.1.1). Catalysed by CDP-4-dehydro-6-deoxyglucose reductase, E3: CGZ77_07260.
* D-Glucose 1-phosphate <=> UDP-glucose. UTP + D-Glucose 1-phosphate <=> Diphosphate + UDP-glucose (R00289, EC 2.7.7.9). Catalysed by UTP--glucose-1-phosphate uridylyltransferase: galU (CGZ77_01950).
* N-Acetyl-alpha-D-glucosamine 1-phosphate => UDP-N-acetyl-alpha-D-glucosamine. UTP + N-Acetyl-alpha-D-glucosamine 1-phosphate <=> Diphosphate + UDP-N-acetyl-alpha-D-glucosamine (R00416, EC 2.7.7.23). Catalysed by bifunctional UDP-N-acetylglucosamine pyrophosphorylase / glucosamine-1-phosphate N-acetyltransferase: glmU (CGZ77_07065).

Modules complete in this genome
* CMP-KDO biosynthesis, ribulose-5P => CMP-KDO (M00063)
* ADP-LDmanHep biosynthesis, sedoheptulose-7P => ADP-LDmanHep (M00064)
* dTDP-L-Rha biosynthesis, Glc-1P => dTDP-L-Rha (M00793)
